Subunit: DGUOK
Organism: Homo sapiens

Predicted complexes listed under this subunit:
- DCK, DGUOK [hu.MAP2]
- PAGE1, DGUOK [hu.MAP3]
- PAGE1, DGUOK, DDX49 [hu.MAP3]
- DCK, DGUOK, TMEM184A [hu.MAP2]